A KEGG organism pathway
Organism: Flagellimonas cixiensis (Prokaryotes > Bacteria > Bacteroidota > Flagellimonas)
The steps and any description are KEGG's general ones. This genome's genes are matched to them by orthology.
Only part of this genome's gene assignments is listed here.

[Reactions]
- UDP-alpha-D-galactose <=> UDP-glucose. UDP-glucose <=> UDP-alpha-D-galactose (R00291, EC 5.1.3.2). Catalysed by UDP-glucose 4-epimerase: galE (ABT310_08455).
- D-Tagatose 6-phosphate <=> D-Tagatose 1,6-bisphosphate. D-Tagatose 6-phosphate + ATP <=> D-Tagatose 1,6-bisphosphate + ADP (R03236, EC 2.7.1.11). Catalysed by 6-phosphofructokinase 1: ABT310_08420.
- D-Tagatose 6-phosphate <=> D-Tagatose 1,6-bisphosphate. CTP + D-Tagatose 6-phosphate <=> CDP + D-Tagatose 1,6-bisphosphate (R03237, EC 2.7.1.11). Catalysed by 6-phosphofructokinase 1: ABT310_08420.
- D-Tagatose 6-phosphate <=> D-Tagatose 1,6-bisphosphate. UTP + D-Tagatose 6-phosphate <=> UDP + D-Tagatose 1,6-bisphosphate (R03238, EC 2.7.1.11). Catalysed by 6-phosphofructokinase 1: ABT310_08420.
- D-Tagatose 6-phosphate <=> D-Tagatose 1,6-bisphosphate. ITP + D-Tagatose 6-phosphate <=> IDP + D-Tagatose 1,6-bisphosphate (R03239, EC 2.7.1.11). Catalysed by 6-phosphofructokinase 1: ABT310_08420.
- D-Galactose <=> D-Tagatose (R13545, EC 5.3.1.4). Catalysed by L-arabinose isomerase: araA (ABT310_02750).

The pathway described above: Galactose metabolism - Flagellimonas cixiensis
KEGG pathway fcx00052
Class: Metabolism > Carbohydrate metabolism
